MapMan bin: Protein biosynthesis > ribosome biogenesis > rRNA biosynthesis > rRNA processing factor (APUM23)
Species: Populus trichocarpa
Database: MapMan bin assignment (PLAZA 5.0)
Identifier: 17.1.1.3
Parent bin: Protein biosynthesis > ribosome biogenesis > rRNA biosynthesis

Genes assigned to this bin (1):
- LOC7471608 (pumilio homolog 23)
